Organism: Cenchrus purpureus
Source: MapMan bin assignment (PLAZA 5.0)

Genes assigned to this bin (5):
GWHGAORA049053, GWHGAORA002980, GWHGAORA006725, GWHGAORA037945, GWHGAORA006734

MapMan bin: Secondary metabolism > terpenoids > mevalonate pathway > isopentenyl diphosphate isomerase
Identifier: 9.1.1.7
Parent bin: Secondary metabolism > terpenoids > mevalonate pathway
